Organism: Anaerococcus prevotii ACS-065-V-Col13. Proteins placed by automatic annotation (unreviewed entries).

Sub-pathway: (R)-pantoate from 3-methyl-2-oxobutanoate
Step 2 of 2: 2-dehydropantoate 2-reductase (EC 1.1.1.169). Genes: HMPREF9290_0872 (F0GX97)
  (R)-pantoate + NADP(+) = 2-dehydropantoate + NADPH + H(+) [RHEA:16233]

Pathway: (R)-pantothenate biosynthesis (cofactor biosynthesis) in Anaerococcus prevotii ACS-065-V-Col13.
